XMP biosynthesis via salvage pathway in Litorivita pollutaquae

Class: Purine metabolism. Proteins placed by automatic annotation (unreviewed entries).

Sub-pathway: XMP from xanthine
Step 1 of 1: xanthine phosphoribosyltransferase (EC 2.4.2.22); hypoxanthine phosphoribosyltransferase (EC 2.4.2.8). Genes: gpt (DI396_00475, A0A2V4MYH0)
  XMP + diphosphate = xanthine + 5-phospho-alpha-D-ribose 1-diphosphate [RHEA:10800]
  IMP + diphosphate = hypoxanthine + 5-phospho-alpha-D-ribose 1-diphosphate [RHEA:17973]
  GMP + diphosphate = guanine + 5-phospho-alpha-D-ribose 1-diphosphate [RHEA:25424]
